5-phospho-alpha-D-ribose 1-diphosphate biosynthesis in Nipponia nippon

Class: Metabolic intermediate biosynthesis. Proteins placed by automatic annotation (unreviewed entries).

Sub-pathway: 5-phospho-alpha-D-ribose 1-diphosphate from D-ribose 5-phosphate (route I)
Step 1 of 1: ribose-phosphate diphosphokinase (EC 2.7.6.1). Genes: Y956_08375 (A0A091UP68)
  D-ribose 5-phosphate + ATP = 5-phospho-alpha-D-ribose 1-diphosphate + AMP + H(+) [RHEA:15609]

Not placed at a step:
Other members. Genes: Y956_08011 (A0A091WEX6)
